Cell Envelope Biosynthesis in Sporosarcina koreensis Q1
Subsystem of EMBL GEMs Sporosarcina koreensis Q1, a genome-scale metabolic model of Sporosarcina koreensis Q1. It holds 115 reactions and 40 genes.
The model file names no subsystems; reactions are grouped by the subsystem or pathway that their identifiers have in BiGG, VMH, KEGG or MetaCyc, so a group may be only a fragment of its pathway.

1. 3-oxoacyl-[acyl-carrier-protein] reductase (n-C4:0), EC 1.1.1.100
   Acetoacetyl-ACP + H+ + NADPH <-> (3R)-3-Hydroxyacyl-[acyl-carrier protein] + NADP+  (cytosol)
   Genes: WP_060203903.1 or WP_060208090.1 or WP_060209242.1 or WP_060209773.1 or WP_060210591.1 or WP_082713735.1

2. 3-hydroxyacyl-[acyl-carrier-protein] dehydratase (n-C4:0), EC 4.2.1.58
   (3R)-3-Hydroxyacyl-[acyl-carrier protein] -> But-2-enoyl-[acyl-carrier protein] + H2O  (cytosol)

3. Enoyl-[acyl-carrier-protein] reductase (NADH) (n-C4:0), EC 2.3.1.-
   But-2-enoyl-[acyl-carrier protein] + H+ + NADH -> Butyryl-ACP (n-C4:0ACP) + NAD+  (cytosol)
   Genes: WP_060209602.1

4. 3-oxoacyl-[acyl-carrier-protein] synthase (n-C6:0), EC 2.3.1.86
   Butyryl-ACP (n-C4:0ACP) + H+ + Malonyl-[acyl-carrier protein] -> 3-Oxohexanoyl-[acyl-carrier protein] + Acyl carrier protein + CO2  (cytosol)
   Genes: WP_060206752.1 or WP_060209237.1

5. 3-oxoacyl-[acyl-carrier-protein] reductase (n-C6:0), EC 2.3.1.86
   3-Oxohexanoyl-[acyl-carrier protein] + H+ + NADPH <-> (R)-3-Hydroxyhexanoyl-[acyl-carrier protein] + NADP+  (cytosol)
   Genes: WP_060203903.1 or WP_060208090.1 or WP_060209242.1 or WP_060209773.1 or WP_060210591.1 or WP_082713735.1

6. 3-hydroxyacyl-[acyl-carrier-protein] dehydratase (n-C6:0), EC 4.2.1.59
   (R)-3-Hydroxyhexanoyl-[acyl-carrier protein] -> H2O + Trans-Hex-2-enoyl-[acyl-carrier protein]  (cytosol)

7. Enoyl-[acyl-carrier-protein] reductase (NADH) (n-C6:0), EC 2.3.1.-
   H+ + NADH + Trans-Hex-2-enoyl-[acyl-carrier protein] -> Hexanoyl-ACP (n-C6:0ACP) + NAD+  (cytosol)
   Genes: WP_060209602.1

8. 3-oxoacyl-[acyl-carrier-protein] synthase (n-C8:0), EC 2.3.1.86
   H+ + Hexanoyl-ACP (n-C6:0ACP) + Malonyl-[acyl-carrier protein] -> 3-Oxooctanoyl-[acyl-carrier protein] + Acyl carrier protein + CO2  (cytosol)
   Genes: WP_060206752.1 or WP_060209237.1

9. 3-oxoacyl-[acyl-carrier-protein] reductase (n-C8:0), EC 2.3.1.86
   3-Oxooctanoyl-[acyl-carrier protein] + H+ + NADPH <-> (R)-3-Hydroxyoctanoyl-[acyl-carrier protein] + NADP+  (cytosol)
   Genes: WP_060203903.1 or WP_060208090.1 or WP_060209242.1 or WP_060209773.1 or WP_060210591.1 or WP_082713735.1

10. 3-hydroxyacyl-[acyl-carrier-protein] dehydratase (n-C8:0), EC 4.2.1.59
   (R)-3-Hydroxyoctanoyl-[acyl-carrier protein] -> H2O + Trans-Oct-2-enoyl-[acyl-carrier protein]  (cytosol)

11. Enoyl-[acyl-carrier-protein] reductase (NADH) (n-C8:0), EC 2.3.1.-
   H+ + NADH + Trans-Oct-2-enoyl-[acyl-carrier protein] -> NAD+ + Octanoyl-ACP (n-C8:0ACP)  (cytosol)
   Genes: WP_060209602.1

12. 3-oxoacyl-[acyl-carrier-protein] synthase (n-C10:0), EC 2.3.1.86
   H+ + Malonyl-[acyl-carrier protein] + Octanoyl-ACP (n-C8:0ACP) -> 3-Oxodecanoyl-[acyl-carrier protein] + Acyl carrier protein + CO2  (cytosol)
   Genes: WP_060206752.1 or WP_060209237.1

13. 3-oxoacyl-[acyl-carrier-protein] reductase (n-C10:0), EC 2.3.1.86
   3-Oxodecanoyl-[acyl-carrier protein] + H+ + NADPH <-> (R)-3-Hydroxydecanoyl-[acyl-carrier protein] + NADP+  (cytosol)
   Genes: WP_060203903.1 or WP_060208090.1 or WP_060209242.1 or WP_060209773.1 or WP_060210591.1 or WP_082713735.1

14. 3-hydroxyacyl-[acyl-carrier-protein] dehydratase (n-C10:0), EC 4.2.1.59
   (R)-3-Hydroxydecanoyl-[acyl-carrier protein] -> H2O + Trans-Dec-2-enoyl-[acyl-carrier protein]  (cytosol)

15. Enoyl-[acyl-carrier-protein] reductase (NADH) (n-C10:0), EC 2.3.1.-
   H+ + NADH + Trans-Dec-2-enoyl-[acyl-carrier protein] -> Decanoyl-ACP (n-C10:0ACP) + NAD+  (cytosol)
   Genes: WP_060209602.1

16. 3-oxoacyl-[acyl-carrier-protein] synthase (n-C12:0), EC 2.3.1.86
   Decanoyl-ACP (n-C10:0ACP) + H+ + Malonyl-[acyl-carrier protein] -> 3-Oxododecanoyl-[acyl-carrier protein] + Acyl carrier protein + CO2  (cytosol)
   Genes: WP_060206752.1 or WP_060209237.1

17. 3-oxoacyl-[acyl-carrier-protein] reductase (n-C12:0), EC 2.3.1.86
   3-Oxododecanoyl-[acyl-carrier protein] + H+ + NADPH <-> (R)-3-Hydroxydodecanoyl-[acyl-carrier protein] + NADP+  (cytosol)
   Genes: WP_060203903.1 or WP_060208090.1 or WP_060209242.1 or WP_060209773.1 or WP_060210591.1 or WP_082713735.1

18. 3-hydroxyacyl-[acyl-carrier-protein] dehydratase (n-C12:0), EC 4.2.1.59
   (R)-3-Hydroxydodecanoyl-[acyl-carrier protein] -> H2O + Trans-Dodec-2-enoyl-[acyl-carrier protein]  (cytosol)

19. Enoyl-[acyl-carrier-protein] reductase (NADH) (n-C12:0), EC 2.3.1.-
   H+ + NADH + Trans-Dodec-2-enoyl-[acyl-carrier protein] -> Dodecanoyl-ACP (n-C12:0ACP) + NAD+  (cytosol)
   Genes: WP_060209602.1

20. 3-oxoacyl-[acyl-carrier-protein] synthase (n-C14:0), EC 2.3.1.86
   Dodecanoyl-ACP (n-C12:0ACP) + H+ + Malonyl-[acyl-carrier protein] -> 3-Oxotetradecanoyl-[acyl-carrier protein] + Acyl carrier protein + CO2  (cytosol)
   Genes: WP_060206752.1 or WP_060209237.1

21. 3-oxoacyl-[acyl-carrier-protein] reductase (n-C14:0), EC 2.3.1.86
   3-Oxotetradecanoyl-[acyl-carrier protein] + H+ + NADPH <-> (R)-3-Hydroxytetradecanoyl-[acyl-carrier protein] + NADP+  (cytosol)
   Genes: WP_060203903.1 or WP_060208090.1 or WP_060209242.1 or WP_060209773.1 or WP_060210591.1 or WP_082713735.1

22. 3-hydroxyacyl-[acyl-carrier-protein] dehydratase (n-C14:0), EC 4.2.1.59
   (R)-3-Hydroxytetradecanoyl-[acyl-carrier protein] -> H2O + Trans-Tetradec-2-enoyl-[acyl-carrier protein]  (cytosol)

23. Enoyl-[acyl-carrier-protein] reductase (NADH) (n-C14:0), EC 2.3.1.-
   H+ + NADH + Trans-Tetradec-2-enoyl-[acyl-carrier protein] -> Myristoyl-ACP (n-C14:0ACP) + NAD+  (cytosol)
   Genes: WP_060209602.1

24. 3-oxoacyl-[acyl-carrier-protein] synthase (n-C16:0), EC 2.3.1.86
   H+ + Malonyl-[acyl-carrier protein] + Myristoyl-ACP (n-C14:0ACP) -> 3-Oxohexadecanoyl-[acyl-carrier protein] + Acyl carrier protein + CO2  (cytosol)
   Genes: WP_060206752.1 or WP_060209237.1

25. 3-oxoacyl-[acyl-carrier-protein] reductase (n-C16:0), EC 2.3.1.86
   3-Oxohexadecanoyl-[acyl-carrier protein] + H+ + NADPH <-> R-3-hydroxypalmitoyl-[acyl-carrier protein] + NADP+  (cytosol)
   Genes: WP_060203903.1 or WP_060208090.1 or WP_060209242.1 or WP_060209773.1 or WP_060210591.1 or WP_082713735.1

26. 3-hydroxyacyl-[acyl-carrier-protein] dehydratase (n-C16:0), EC 4.2.1.59
   R-3-hydroxypalmitoyl-[acyl-carrier protein] -> H2O + Trans-Hexadec-2-enoyl-[acyl-carrier protein]  (cytosol)

27. Enoyl-[acyl-carrier-protein] reductase (NADH) (n-C16:0), EC 1.3.1.9
   H+ + NADH + Trans-Hexadec-2-enoyl-[acyl-carrier protein] -> NAD+ + Palmitoyl-ACP (n-C16:0ACP)  (cytosol)
   Genes: WP_060209602.1

28. 3-oxoacyl-[acyl-carrier-protein] synthase (n-C18:0), EC 2.3.1.41
   H+ + Malonyl-[acyl-carrier protein] + Palmitoyl-ACP (n-C16:0ACP) -> 3-Oxooctadecanoyl-[acyl-carrier protein] + Acyl carrier protein + CO2  (cytosol)
   Genes: WP_060206752.1 or WP_060209237.1

29. 3-oxoacyl-[acyl-carrier-protein] reductase (n-C18:0), EC 1.1.1.100
   3-Oxooctadecanoyl-[acyl-carrier protein] + H+ + NADPH <-> (R)-3-Hydroxyoctadecanoyl-[acyl-carrier protein] + NADP+  (cytosol)
   Genes: WP_060203903.1 or WP_060208090.1 or WP_060209242.1 or WP_060209773.1 or WP_060210591.1 or WP_082713735.1

30. 3-hydroxyacyl-[acyl-carrier-protein] dehydratase (n-C18:0), EC 4.2.1.61
   (R)-3-Hydroxyoctadecanoyl-[acyl-carrier protein] -> H2O + Trans-octadec-2-enoyl-[acyl-carrier protein]  (cytosol)

31. Enoyl-[acyl-carrier-protein] reductase (NADH) (n-C18:0), EC 1.3.1.9
   H+ + NADH + Trans-octadec-2-enoyl-[acyl-carrier protein] -> NAD+ + Octadecanoyl-ACP (n-C18:0ACP)  (cytosol)
   Genes: WP_060209602.1

32. Acyl-[acyl-carrier-protein] synthetase (n-C14:0), EC 6.2.1.20
   Acyl carrier protein + ATP + Tetradecanoate (n-C14:0) -> AMP + Myristoyl-ACP (n-C14:0ACP) + Diphosphate  (cytosol)
   Genes: WP_060208330.1

33. Acyl-[acyl-carrier-protein] synthetase  (n-C16:0), EC 6.2.1.20
   Acyl carrier protein + ATP + Hexadecanoate (n-C16:0) -> AMP + Palmitoyl-ACP (n-C16:0ACP) + Diphosphate  (cytosol)
   Genes: WP_060208330.1

34. Acyl-[acyl-carrier-protein] synthetase  (n-C16:1)
   Acyl carrier protein + ATP + Hexadecenoate (n-C16:1) -> AMP + Cis-hexadec-9-enoyl-[acyl-carrier protein] (n-C16:1) + Diphosphate  (cytosol)
   Genes: WP_060208330.1

35. 3-oxoacyl-[acyl-carrier-protein] synthase (n-C18:1), EC 2.3.1.179
   H+ + Cis-hexadec-9-enoyl-[acyl-carrier protein] (n-C16:1) + Malonyl-[acyl-carrier protein] -> 3-oxo-cis-vacc-11-enoyl-[acyl-carrier protein] + Acyl carrier protein + CO2  (cytosol)
   Genes: WP_060206752.1 or WP_060209237.1

36. 3-oxoacyl-[acyl-carrier-protein] reductase (n-C18:1), EC 1.1.1.100
   3-oxo-cis-vacc-11-enoyl-[acyl-carrier protein] + H+ + NADPH -> (R)-3-hydroxy-cis-vacc-11-enoyl-[acyl-carrier protein] + NADP+  (cytosol)
   Genes: WP_060203903.1 or WP_060208090.1 or WP_060209242.1 or WP_060209773.1 or WP_060210591.1 or WP_082713735.1

37. 3-hydroxyacyl-[acyl-carrier-protein] dehydratase (n-C18:1), EC 4.2.1.61
   (R)-3-hydroxy-cis-vacc-11-enoyl-[acyl-carrier protein] -> H2O + Trans-3-cis-11-vacceoyl-[acyl-carrier protein]  (cytosol)

38. Enoyl-[acyl-carrier-protein] reductase (NADH) (n-C18:1), EC 1.3.1.9
   H+ + NADH + Trans-3-cis-11-vacceoyl-[acyl-carrier protein] -> NAD+ + Cis-octadec-11-enoyl-[acyl-carrier protein] (n-C18:1)  (cytosol)
   Genes: WP_060209602.1

39. Acyl-[acyl-carrier-protein] synthetase  (n-C18:1)
   Acyl carrier protein + ATP + Octadecenoate (n-C18:1) -> AMP + Cis-octadec-11-enoyl-[acyl-carrier protein] (n-C18:1) + Diphosphate  (cytosol)
   Genes: WP_060208330.1

40. Acyl-[acyl-carrier-protein] synthetase  (n-C18:0), EC 6.2.1.20
   Acyl carrier protein + ATP + Octadecanoate (n-C18:0) -> AMP + Octadecanoyl-ACP (n-C18:0ACP) + Diphosphate  (cytosol)
   Genes: WP_060208330.1

41. Acyl-[acyl-carrier-protein] synthetase  (n-C12:0), EC 6.2.1.
   Acyl carrier protein + ATP + Dodecanoate (n-C12:0) -> AMP + Dodecanoyl-ACP (n-C12:0ACP) + Diphosphate  (cytosol)
   Genes: WP_060208330.1

42. Acyl-[acyl-carrier-protein] synthetase  (n-C10:0), EC 6.2.1.20
   Acyl carrier protein + ATP + Decanoate (n-C10:0) -> AMP + Decanoyl-ACP (n-C10:0ACP) + Diphosphate  (cytosol)
   Genes: WP_060208330.1

43. Trans-2-decenoyl-ACP isomerase
   Trans-Dec-2-enoyl-[acyl-carrier protein] <-> Cis-dec-3-enoyl-[acyl-carrier protein] (n-C10:1)  (cytosol)

44. 3-oxoacyl-[acyl-carrier-protein] synthase (n-C12:1), EC 2.3.1.41
   Cis-dec-3-enoyl-[acyl-carrier protein] (n-C10:1) + H+ + Malonyl-[acyl-carrier protein] -> 3-oxo-cis-dodec-5-enoyl-[acyl-carrier protein] + Acyl carrier protein + CO2  (cytosol)
   Genes: WP_060206752.1 or WP_060209237.1

45. 3-oxoacyl-[acyl-carrier-protein] reductase (n-C12:1), EC 1.1.1.100
   3-oxo-cis-dodec-5-enoyl-[acyl-carrier protein] + H+ + NADPH -> (R)-3-hydroxy-cis-dodec-5-enoyl-[acyl-carrier protein] + NADP+  (cytosol)
   Genes: WP_060203903.1 or WP_060208090.1 or WP_060209242.1 or WP_060209773.1 or WP_060210591.1 or WP_082713735.1

46. 3-hydroxyacyl-[acyl-carrier-protein] dehydratase (n-C12:1), EC 4.2.1.61
   (R)-3-hydroxy-cis-dodec-5-enoyl-[acyl-carrier protein] -> H2O + Trans-3-cis-5-dodecenoyl-[acyl-carrier protein]  (cytosol)

47. Enoyl-[acyl-carrier-protein] reductase (NADH) (n-C12:1), EC 1.3.1.9
   H+ + NADH + Trans-3-cis-5-dodecenoyl-[acyl-carrier protein] -> Cis-dodec-5-enoyl-[acyl-carrier protein] (n-C12:1) + NAD+  (cytosol)
   Genes: WP_060209602.1

48. 3-oxoacyl-[acyl-carrier-protein] synthase (n-C14:1), EC 2.3.1.41
   Cis-dodec-5-enoyl-[acyl-carrier protein] (n-C12:1) + H+ + Malonyl-[acyl-carrier protein] -> 3-oxo-cis-myristol-7-eoyl-[acyl-carrier protein] + Acyl carrier protein + CO2  (cytosol)
   Genes: WP_060206752.1 or WP_060209237.1

49. 3-oxoacyl-[acyl-carrier-protein] reductase (n-C14:1), EC 1.1.1.100
   3-oxo-cis-myristol-7-eoyl-[acyl-carrier protein] + H+ + NADPH -> (R)-3-hydroxy-cis-myristol-7-eoyl-[acyl-carrier protein] + NADP+  (cytosol)
   Genes: WP_060203903.1 or WP_060208090.1 or WP_060209242.1 or WP_060209773.1 or WP_060210591.1 or WP_082713735.1

50. 3-hydroxyacyl-[acyl-carrier-protein] dehydratase (n-C14:1), EC 4.2.1.61
   (R)-3-hydroxy-cis-myristol-7-eoyl-[acyl-carrier protein] -> H2O + Trans-3-cis-7-myristoleoyl-[acyl-carrier protein]  (cytosol)

51. Enoyl-[acyl-carrier-protein] reductase (NADH) (n-C14:1), EC 1.3.1.9
   H+ + NADH + Trans-3-cis-7-myristoleoyl-[acyl-carrier protein] -> NAD+ + Cis-tetradec-7-enoyl-[acyl-carrier protein] (n-C14:1)  (cytosol)
   Genes: WP_060209602.1

52. 3-oxoacyl-[acyl-carrier-protein] synthase (n-C16:1), EC 2.3.1.41
   H+ + Malonyl-[acyl-carrier protein] + Cis-tetradec-7-enoyl-[acyl-carrier protein] (n-C14:1) -> 3-oxo-cis-palm-9-eoyl-[acyl-carrier protein] + Acyl carrier protein + CO2  (cytosol)
   Genes: WP_060206752.1 or WP_060209237.1

53. 3-oxoacyl-[acyl-carrier-protein] reductase (n-C16:1), EC 1.1.1.100
   3-oxo-cis-palm-9-eoyl-[acyl-carrier protein] + H+ + NADPH -> (R)-3-hydroxy-cis-palm-9-eoyl-[acyl-carrier protein] + NADP+  (cytosol)
   Genes: WP_060203903.1 or WP_060208090.1 or WP_060209242.1 or WP_060209773.1 or WP_060210591.1 or WP_082713735.1

54. 3-hydroxyacyl-[acyl-carrier-protein] dehydratase (n-C16:1), EC 4.2.1.61
   (R)-3-hydroxy-cis-palm-9-eoyl-[acyl-carrier protein] -> H2O + Trans-3-cis-9-palmitoleoyl-[acyl-carrier protein]  (cytosol)

55. Enoyl-[acyl-carrier-protein] reductase (NADH) (n-C16:1), EC 1.3.1.9
   H+ + NADH + Trans-3-cis-9-palmitoleoyl-[acyl-carrier protein] -> Cis-hexadec-9-enoyl-[acyl-carrier protein] (n-C16:1) + NAD+  (cytosol)
   Genes: WP_060209602.1

56. D-alanine-D-alanine ligase (reversible), EC 6.3.2.4
   2 D-Alanine + ATP <-> ADP + D-Alanyl-D-alanine + H+ + Phosphate  (cytosol)
   Genes: WP_060205864.1

57. UDP-N-acetylmuramoyl-L-alanyl-D-glutamyl-meso-2,6-diaminopimeloyl-D-alanyl-D-alanine synthetase, EC 6.3.2.10
   D-Alanyl-D-alanine + ATP + UDP-N-acetylmuramoyl-L-alanyl-D-gamma-glutamyl-meso-2,6-diaminopimelate -> ADP + H+ + Phosphate + UDP-N-acetylmuramoyl-L-alanyl-D-glutamyl-meso-2,6-diaminopimeloyl-D-alanyl-D-alanine  (cytosol)
   Genes: WP_060205866.1 or WP_060208397.1 or WP_082713635.1

58. Phospho-N-acetylmuramoyl-pentapeptide-transferase (meso-2,6-diaminopimelate), EC 2.7.8.13
   Undecaprenyl phosphate + UDP-N-acetylmuramoyl-L-alanyl-D-glutamyl-meso-2,6-diaminopimeloyl-D-alanyl-D-alanine -> Undecaprenyl-diphospho-N-acetylmuramoyl-L-alanyl-D-glutamyl-meso-2,6-diaminopimeloyl-D-alanyl-D-alanine + UMP  (cytosol)
   Genes: WP_060209316.1

59. UDP-N-acetylglucosamine-N-acetylmuramyl-(pentapeptide)pyrophosphoryl-undecaprenol N-acetylglucosamine transferase, EC 2.4.1.227
   UDP-N-acetyl-D-glucosamine + Undecaprenyl-diphospho-N-acetylmuramoyl-L-alanyl-D-glutamyl-meso-2,6-diaminopimeloyl-D-alanyl-D-alanine -> H+ + Undecaprenyl-diphospho-N-acetylmuramoyl-(N-acetylglucosamine)-L-ala-D-glu-meso-2,6-diaminopimeloyl-D-ala-D-ala + UDP  (cytosol)
   Genes: WP_060210440.1

60. PBP substrate translocator
   Undecaprenyl-diphospho-N-acetylmuramoyl-(N-acetylglucosamine)-L-ala-D-glu-meso-2,6-diaminopimeloyl-D-ala-D-ala [cytosol] <-> Undecaprenyl-diphospho-N-acetylmuramoyl-(N-acetylglucosamine)-L-ala-D-glu-meso-2,6-diaminopimeloyl-D-ala-D-ala [extracellular space]
   Genes: WP_060209326.1

61. Murein polymerizing transglycosylase 2 (three linked units)
   Two linked disacharide pentapeptide murein units (uncrosslinked, middle of chain) + Undecaprenyl-diphospho-N-acetylmuramoyl-(N-acetylglucosamine)-L-ala-D-glu-meso-2,6-diaminopimeloyl-D-ala-D-ala -> H+ + Three linked disacharide pentapeptide murein units (uncrosslinked, middle of chain) + Undecaprenyl diphosphate  (extracellular space)
   Genes: WP_060208242.1

62. Murein crosslinking transpeptidase 1A:(A2pm->D-ala) (periplasm)
   Three linked disacharide pentapeptide murein units (uncrosslinked, middle of chain) -> 2 D-Alanine + Three disacharide linked murein units (pentapeptide crosslinked tetrapeptide (A2pm->D-ala) tetrapeptide corsslinked tetrapeptide (A2pm->D-ala)) (middle of chain)  (extracellular space)
   Genes: WP_060208242.1

63. Murein D,D-carboxypeptidase (murein5px4px4p) (periplasm), EC 3.4.16.4
   H2O + Three disacharide linked murein units (pentapeptide crosslinked tetrapeptide (A2pm->D-ala) tetrapeptide corsslinked tetrapeptide (A2pm->D-ala)) (middle of chain) -> D-Alanine + Three disacharide linked murein units (tetrapeptide crosslinked tetrapeptide (A2pm->D-ala) & tetrapeptide corsslinked tetrapeptide (A2pm->D-ala)) (middle of chain)  (extracellular space)
   Genes: WP_060204816.1

64. Murein polymerizing transglycosylase
   2 Undecaprenyl-diphospho-N-acetylmuramoyl-(N-acetylglucosamine)-L-ala-D-glu-meso-2,6-diaminopimeloyl-D-ala-D-ala -> 2 H+ + Two linked disacharide pentapeptide murein units (uncrosslinked, middle of chain) + 2 Undecaprenyl diphosphate  (extracellular space)
   Genes: WP_060208242.1

65. Murein crosslinking transpeptidase 1A:(A2pm->D-ala) (periplasm)
   Two linked disacharide pentapeptide murein units (uncrosslinked, middle of chain) -> D-Alanine + Two disacharide linked murein units, pentapeptide crosslinked tetrapeptide (A2pm->D-ala) (middle of chain)  (extracellular space)
   Genes: WP_060208242.1

66. Murein D,D-carboxypeptidase (murein5px4p) (periplasm), EC 3.4.16.4
   H2O + Two disacharide linked murein units, pentapeptide crosslinked tetrapeptide (A2pm->D-ala) (middle of chain) -> D-Alanine + Two disacharide linked murein units, tetrapeptide corsslinked tetrapeptide (A2pm->D-ala) (middle of chain)  (extracellular space)
   Genes: WP_060204816.1

67. Murein crosslinking transpeptidase 1B:(A2pm->A2pm) (periplasm)
   Two linked disacharide pentapeptide murein units (uncrosslinked, middle of chain) -> D-Alanyl-D-alanine + Two disacharide linked murein units, pentapeptide corsslinked tripeptide (A2pm->A2pm) (middle of chain)  (extracellular space)
   Genes: WP_060208242.1

68. Murein D,D-carboxypeptidase (murein5p5p) (periplasm), EC 3.4.16.4
   H2O + Two linked disacharide pentapeptide murein units (uncrosslinked, middle of chain) -> D-Alanine + Two linked disacharide pentapeptide and tetrapeptide murein units (uncrosslinked, middle of chain)  (extracellular space)
   Genes: WP_060204816.1

69. Murein D,D-carboxypeptidase (murein5p4p) (periplasm), EC 3.4.16.4
   H2O + Two linked disacharide pentapeptide and tetrapeptide murein units (uncrosslinked, middle of chain) -> D-Alanine + Two linked disacharide tetrapeptide murein units (uncrosslinked, middle of chain)  (extracellular space)
   Genes: WP_060204816.1

70. Fatty-acid-CoA ligase (decanoate transport via vectoral Co-A coupling)
   ATP [cytosol] + CoA [cytosol] + Decanoate (n-C10:0) [periplasm] + H+ [periplasm] -> AMP [cytosol] + Decanoyl-CoA (n-C10:0CoA) [cytosol] + H+ [cytosol] + Diphosphate [cytosol]
   Genes: WP_060205742.1 or WP_060207514.1 or WP_082713604.1

71. Fatty-acid-CoA thioesterase (decanoate), EC 3.1.2.2
   Decanoyl-CoA (n-C10:0CoA) + H2O -> CoA + Decanoate (n-C10:0) + H+  (cytosol)

72. Fatty-acid-CoA ligase (dodecanoate transport via vectoral Co-A coupling)
   ATP [cytosol] + CoA [cytosol] + Dodecanoate (n-C12:0) [periplasm] + H+ [periplasm] -> AMP [cytosol] + Dodecanoyl-CoA (n-C12:0CoA) [cytosol] + H+ [cytosol] + Diphosphate [cytosol]
   Genes: WP_060205742.1 or WP_060207514.1 or WP_082713604.1

73. Fatty-acid-CoA ligase (tetradecanoate transport via vectoral Co-A coupling)
   ATP [cytosol] + CoA [cytosol] + H+ [periplasm] + Tetradecanoate (n-C14:0) [periplasm] -> AMP [cytosol] + H+ [cytosol] + Diphosphate [cytosol] + Tetradecanoyl-CoA (n-C14:0CoA) [cytosol]
   Genes: WP_060205742.1 or WP_060207514.1 or WP_082713604.1

74. Fatty-acid-CoA thioesterase (tetradecanoate), EC 3.1.2.2
   H2O + Tetradecanoyl-CoA (n-C14:0CoA) -> CoA + H+ + Tetradecanoate (n-C14:0)  (cytosol)
   Genes: WP_060203559.1

75. Fatty-acid-CoA ligase (tetradecenoate transport via vectoral Co-A coupling)
   ATP [cytosol] + CoA [cytosol] + H+ [periplasm] + Tetradecenoate (n-C14:1) [periplasm] -> AMP [cytosol] + H+ [cytosol] + Diphosphate [cytosol] + Tetradecenoyl-CoA (n-C14:1CoA) [cytosol]
   Genes: WP_060205742.1 or WP_060207514.1 or WP_082713604.1

76. Fatty-acid-CoA thioesterase (tetradecenoate)
   H2O + Tetradecenoyl-CoA (n-C14:1CoA) -> CoA + H+ + Tetradecenoate (n-C14:1)  (cytosol)

77. Fatty-acid-CoA ligase (hexadecanoate transport via vectoral Co-A coupling)
   ATP [cytosol] + CoA [cytosol] + H+ [periplasm] + Hexadecanoate (n-C16:0) [periplasm] -> AMP [cytosol] + H+ [cytosol] + Palmitoyl-CoA (n-C16:0CoA) [cytosol] + Diphosphate [cytosol]
   Genes: WP_060205742.1 or WP_060207514.1 or WP_082713604.1

78. Fatty-acid-CoA thioesterase (hexadecanoate), EC 3.1.2.22
   H2O + Palmitoyl-CoA (n-C16:0CoA) -> CoA + H+ + Hexadecanoate (n-C16:0)  (cytosol)
   Genes: WP_060203559.1

79. Fatty-acid-CoA ligase (hexadecenoate transport via vectoral Co-A coupling)
   ATP [cytosol] + CoA [cytosol] + H+ [periplasm] + Hexadecenoate (n-C16:1) [periplasm] -> AMP [cytosol] + H+ [cytosol] + Hexadecenoyl-CoA (n-C16:1CoA) [cytosol] + Diphosphate [cytosol]
   Genes: WP_060205742.1 or WP_060207514.1 or WP_082713604.1

80. Fatty-acid-CoA thioesterase (hexadecenoate)
   H2O + Hexadecenoyl-CoA (n-C16:1CoA) -> CoA + H+ + Hexadecenoate (n-C16:1)  (cytosol)
   Genes: WP_060203559.1

81. Fatty-acid-CoA ligase (octadecanoate transport via vectoral Co-A coupling)
   ATP [cytosol] + CoA [cytosol] + H+ [periplasm] + Octadecanoate (n-C18:0) [periplasm] -> AMP [cytosol] + H+ [cytosol] + Diphosphate [cytosol] + Stearoyl-CoA (n-C18:0CoA) [cytosol]
   Genes: WP_060205742.1 or WP_060207514.1 or WP_082713604.1

82. Fatty-acid-CoA thioesterase (octadecanoate), EC 3.1.2.2
   H2O + Stearoyl-CoA (n-C18:0CoA) -> CoA + H+ + Octadecanoate (n-C18:0)  (cytosol)

83. Fatty-acid-CoA ligase (octadecenoate transport via vectoral Co-A coupling)
   ATP [cytosol] + CoA [cytosol] + H+ [periplasm] + Octadecenoate (n-C18:1) [periplasm] -> AMP [cytosol] + H+ [cytosol] + Octadecenoyl-CoA (n-C18:1CoA) [cytosol] + Diphosphate [cytosol]
   Genes: WP_060205742.1 or WP_060207514.1 or WP_082713604.1

84. Fatty-acid-CoA thioesterase (octadecenoate)
   H2O + Octadecenoyl-CoA (n-C18:1CoA) -> CoA + H+ + Octadecenoate (n-C18:1)  (cytosol)

85. Fatty-acid-CoA ligase (hexanoate transport via vectoral Co-A coupling)
   ATP [cytosol] + CoA [cytosol] + H+ [periplasm] + Hexanoate (n-C6:0) [periplasm] -> AMP [cytosol] + H+ [cytosol] + Hexanoyl-CoA (n-C6:0CoA) [cytosol] + Diphosphate [cytosol]
   Genes: WP_060205742.1 or WP_060207514.1 or WP_082713604.1

86. Fatty-acid-CoA thioesterase (hexanoate)
   H2O + Hexanoyl-CoA (n-C6:0CoA) -> CoA + H+ + Hexanoate (n-C6:0)  (cytosol)

87. Fatty-acid-CoA ligase (octanoate transport via vectoral Co-A coupling)
   ATP [cytosol] + CoA [cytosol] + H+ [periplasm] + Octanoate (n-C8:0) [periplasm] -> AMP [cytosol] + H+ [cytosol] + Octanoyl-CoA (n-C8:0CoA) [cytosol] + Diphosphate [cytosol]
   Genes: WP_060205742.1 or WP_060207514.1 or WP_082713604.1

88. Glucosamine-1-phosphate N-acetyltransferase, EC 2.3.1.157
   Acetyl-CoA + D-Glucosamine 1-phosphate -> N-Acetyl-D-glucosamine 1-phosphate + CoA + H+  (cytosol)
   Genes: WP_060205960.1

89. UDP-N-acetylglucosamine diphosphorylase, EC 2.7.7.23
   N-Acetyl-D-glucosamine 1-phosphate + H+ + UTP -> Diphosphate + UDP-N-acetyl-D-glucosamine  (cytosol)
   Genes: WP_060205960.1

90. UDP-N-acetylglucosamine 1-carboxyvinyltransferase, EC 2.5.1.7
   Phosphoenolpyruvate + UDP-N-acetyl-D-glucosamine -> Phosphate + UDP-N-acetyl-3-O-(1-carboxyvinyl)-D-glucosamine  (cytosol)
   Genes: WP_060209470.1 or WP_060209524.1

91. UDP-N-acetylenolpyruvoylglucosamine reductase, EC 1.3.1.98
   H+ + NADPH + UDP-N-acetyl-3-O-(1-carboxyvinyl)-D-glucosamine -> NADP+ + UDP-N-acetylmuramate  (cytosol)
   Genes: WP_060205927.1

92. UDP-N-acetylmuramoyl-L-alanine synthetase, EC 6.3.2.8
   L-Alanine + ATP + UDP-N-acetylmuramate -> ADP + H+ + Phosphate + UDP-N-acetylmuramoyl-L-alanine  (cytosol)
   Genes: WP_060204326.1

93. UDP-N-acetylmuramoyl-L-alanyl-D-glutamate synthetase, EC 6.3.2.9
   ATP + D-Glutamate + UDP-N-acetylmuramoyl-L-alanine -> ADP + H+ + Phosphate + UDP-N-acetylmuramoyl-L-alanyl-D-glutamate  (cytosol)
   Genes: WP_060209318.1

94. UDP-N-acetylmuramoyl-L-alanyl-D-glutamyl-meso-2,6-diaminopimelate synthetase, EC 6.3.2.13
   Meso-2,6-Diaminoheptanedioate + ATP + UDP-N-acetylmuramoyl-L-alanyl-D-glutamate -> ADP + H+ + Phosphate + UDP-N-acetylmuramoyl-L-alanyl-D-gamma-glutamyl-meso-2,6-diaminopimelate  (cytosol)
   Genes: WP_060210178.1 or WP_082713653.1

95. Alpha-D-glucose cytidylyltransferase, EC 2.7.7.33
   CTP + D-Glucose 1-phosphate + H+ <-> Diphosphate + CDP-glucose  (cytosol)

96. CDP glucose 4 6 dehydratase, EC 4.2.1.45
   CDP-glucose -> H2O + CDP-4-dehydro-6-deoxy-D-glucose  (cytosol)

97. CDP 4 dehydro 6 deoxyglucose reductase
   H+ + NADH + CDP-4-dehydro-6-deoxy-D-glucose -> H2O + NAD+ + CDP-4-dehydro-3-6-dideoxy-D-glucose  (cytosol)

98. CDP abequose synthase
   H+ + NADH + CDP-4-dehydro-3-6-dideoxy-D-glucose -> NAD+ + CDP-abequose  (cytosol)

99. Abequosyl transferase
   CDP-abequose + Undecaprenyl diphosphate galactose-rhamnose-mannose -> CDP + H+ + Undecaprenyl diphosphate galactose-rhamnose-mannose-abequose  (cytosol)

100. O-antigen Acetyl-Transferase
   Acetyl-CoA + Undecaprenyl diphosphate galactose-rhamnose-mannose-abequose -> CoA + Undecaprenyl diphosphate galactose-rhamnose-mannose-abequose-acetyl  (cytosol)

101. Glucose-1-phosphate thymidylyltransferase, EC 2.7.7.24
   DTTP + D-Glucose 1-phosphate + H+ -> DTDPglucose + Diphosphate  (cytosol)
   Genes: WP_060210040.1

102. DTDPglucose 4,6-dehydratase, EC 4.2.1.46
   DTDPglucose -> DTDP-4-dehydro-6-deoxy-D-glucose + H2O  (cytosol)
   Genes: WP_060205274.1 or WP_082713705.1

103. DTDP-4-dehydrorhamnose 3,5-epimerase, EC 5.1.3.13
   DTDP-4-dehydro-6-deoxy-D-glucose -> DTDP-4-dehydro-6-deoxy-L-mannose  (cytosol)

104. DTDP-4-dehydrorhamnose reductase, EC 1.1.1.133
   DTDP-4-dehydro-6-deoxy-L-mannose + H+ + NADPH -> DTDP-L-rhamnose + NADP+  (cytosol)
   Genes: WP_060210625.1

105. Rhamnosyl transferase
   DTDP-L-rhamnose + Undecaprenyl diphosphate galactose -> DTDP + H+ + Undecaprenyl diphosphate galactose-rhamnose  (cytosol)

106. Mannosyl transferase
   GDP-D-mannose + Undecaprenyl diphosphate galactose-rhamnose -> GDP + H+ + Undecaprenyl diphosphate galactose-rhamnose-mannose  (cytosol)

107. UTP-glucose-1-phosphate uridylyltransferase (irreversible), EC 2.7.7.9
   D-Glucose 1-phosphate + H+ + UTP -> Diphosphate + UDPglucose  (cytosol)

108. Glutamine-fructose-6-phosphate transaminase, EC 2.6.1.16
   D-Fructose 6-phosphate + L-Glutamine -> D-Glucosamine 6-phosphate + L-Glutamate  (cytosol)
   Genes: WP_060209994.1

109. Phosphoglucosamine mutase, EC 5.4.2.10
   D-Glucosamine 1-phosphate <-> D-Glucosamine 6-phosphate  (cytosol)
   Genes: WP_060205532.1

110. Glutamate racemase, EC 5.1.1.3
   D-Glutamate <-> L-Glutamate  (cytosol)
   Genes: WP_082713467.1

111. Mannose-1-phosphate guanylyltransferase (GDP), EC 2.7.7.22
   GDP + H+ + D-Mannose 1-phosphate -> GDP-D-mannose + Phosphate  (cytosol)

112. Murein D,D-carboxypeptidase (murein5p3p) (periplasm), EC 3.4.16.4
   H2O + Two linked disacharide pentapeptide and tripeptide murein units (uncrosslinked, middle of chain) -> D-Alanine + Two linked disacharide tetrapeptide and tripeptide murein units (uncrosslinked, middle of chain)  (extracellular space)
   Genes: WP_060204816.1

113. Myo-inositol 1-phosphatase, EC 3.1.3.25
   H2O + 1D-myo-Inositol 1-phosphate -> Myo-Inositol + Phosphate  (cytosol)
   Genes: WP_060205167.1

114. Undecaprenyl-diphosphatase
   H2O + Undecaprenyl diphosphate -> H+ + Phosphate + Undecaprenyl phosphate  (cytosol)
   Genes: WP_060207520.1

115. Undecaprenol-phosphate galactosephosphotransferase
   2 H+ + Undecaprenyl phosphate + UDPgalactose -> UMP + Undecaprenyl diphosphate galactose  (cytosol)